Solute transport > carrier-mediated transport > APC superfamily > NCS-2 family
Beta vulgaris subsp. vulgaris, MapMan bin assignment (MapMan store resource 534)

Identifier: 24.2.3.3
Parent bin: Solute transport > carrier-mediated transport > APC superfamily
Child terms with annotated genes: Solute transport > carrier-mediated transport > APC superfamily > NCS-2 family > purine transporter (AZG) (3); Solute transport > carrier-mediated transport > APC superfamily > NCS-2 family > solute transporter (NAT) (8)

Solute transport > carrier-mediated transport > APC superfamily > NCS-2 family > purine transporter (AZG) (3):
bv2_030010_hror, bv7_178500_eosp, bv7_178510_adqf

Solute transport > carrier-mediated transport > APC superfamily > NCS-2 family > solute transporter (NAT) (8):
bv9_222860_dmzk, bv8_181020_apin, bv9_211190_kimi, bv9_222280_ynsk, bv5_116470_eujm, bv6_133810_xukd, bv1_013520_mkik, bv6_149530_gmai
